RNA processing > RNA 3'-end processing > mRNA polyadenylation > Cleavage and Polyadenylation Specificity Factor (CPSF) complex > phosphatase component Ssu72
Zea mays, MapMan bin assignment (PLAZA 5.0)

Identifier: 16.3.1.2.10
Parent bin: RNA processing > RNA 3'-end processing > mRNA polyadenylation > Cleavage and Polyadenylation Specificity Factor (CPSF) complex

Genes assigned to this bin (1):
- LOC100273452 (uncharacterized LOC100273452)
